Hydrogen sulfide biosynthesis in Oryza barthii

Class: Sulfur metabolism. Proteins placed by automatic annotation (unreviewed entries).

Sub-pathway: sulfite from sulfate
Step 2 of 3: adenylyl-sulfate kinase (EC 2.7.1.25). Genes: OBART03G07320 (A0A0D3FF42), OBART07G19490 (A0A0D3GSN4), OBART11G20590 (A0A0D3HP83)
  adenosine 5'-phosphosulfate + ATP = 3'-phosphoadenylyl sulfate + ADP + H(+) [RHEA:24152]
